L-cysteine biosynthesis in Gonapodya prolifera JEL478

Class: Amino-acid biosynthesis. Proteins placed by automatic annotation (unreviewed entries).

Sub-pathway: L-cysteine from L-homocysteine and L-serine
Step 1 of 2: cystathionine beta-synthase (EC 4.2.1.22). Genes: M427DRAFT_53219 (A0A139AR89)
  L-homocysteine + L-serine = L,L-cystathionine + H2O [RHEA:10112]
